purine deoxyribonucleosides salvage

Organism: Arabidopsis halleri
Source: AhalleriCyc enzyme list, placed on PMN pathways by enzyme name (computationally predicted pathway/genome database)

Reactions in order:
1. 2'-deoxyadenosine + ATP => H+ + dAMP + ADP (EC 2.7.1.74, 2.7.1.76, 2.7.1.145; DEOXYADENOSINE-KINASE-RXN)
   enzyme: 2'-deoxyadenosine kinase, encoded by Ah2G23040
2. ATP + dAMP => ADP + dADP (EC 2.7.4.13, 2.7.4.11; DEOXYADENYLATE-KINASE-RXN)
   no enzyme is linked to this step in the database
3. ATP + dADP => ADP + dATP (EC 2.7.4.6; DADPKIN-RXN)
   no enzyme is linked to this step in the database
4. 2'-deoxyguanosine + ATP => H+ + dGMP + ADP (EC 2.7.1.74, 2.7.1.113, 2.7.1.145; DEOXYGUANOSINE-KINASE-RXN)
   enzyme: 2'-deoxyguanosine kinase, encoded by Ah2G23040
5. ATP + dGMP <=> ADP + dGDP (EC 2.7.4.13, 2.7.4.12; GMKALT-RXN)
   enzyme: deoxyguanylate kinase, encoded by Ah8G26060
6. ATP + dGDP => ADP + dGTP (EC 2.7.4.6; DGDPKIN-RXN)
   no enzyme is linked to this step in the database

Genes (2): Ah2G23040, Ah8G26060

Identifier: PWY-7224
Pathway class: Metabolic Clusters; Purine Nucleotide Salvage
Evidence in the reference record: experimental

Summary (from the reference record of this pathway):
General Background Deoxyribonucleotides are synthesised de novo at the diphosphate level through reduction of the 2’-hydroxyl group of the corresponding ribonucleotides (see adenosine deoxyribonucleotides de novo biosynthesis II and guanosine deoxyribonucleotides de novo biosynthesis II). This reduction is mediated by the key enzyme ribonucleoside-diphosphate reductase. The de novo synthesis of ribonucleotides is very expensive, and organisms have adapted to salvage potential precursors from their environment. Since nucleotides can not be imported into the cell due to the negative charge of the phosphate groups, salvage is limited to free bases and nucleosides. Salvage is very important for many types of organisms and cells. It has been shown that in quiescent or terminally differentiated mammalian cells, resting in the G0 phase, ribonucleotide reductase is not produced due to a block during transcription and the cells rely on salvage for deoxyribonucleotides for DNA repair [PMID 3044582, 1696835]. Similarly, the salvage pathway is the sole provider of deoxyribonucleotides to be used in DNA repair or mitochondrial DNA replication in G1 cells. The deoxyribonucleosides enter through the cell membrane by facilitated diffusion via a low affinity, high capacity, non-concentrative nucleoside carrier protein with a wide specificity, possessed by almost all animal cells [PMID 3048401]. The next step in the salvage pathway is the phosphorylation of the nucleosides to monophosphates. Once phosphorylation occurs, the nucleotides are trapped intracellularly due to their negative charge. About This Pathway The salvage of purine deoxynucleosides to deoxynucleotides is common, but not universal. For example, the yeast Saccharomyces cerevisiae does not have the enzymes that phosphorylate purine deoxynucleosides to deoxynucleoside monophopsphates, and thus is not able to utilize this salvage pathway. Mammalian cells contain four principal nucleoside kinase salvage enzymes, namely deoxycytidine kinase (DCK, EC 2.7.1.74), thymidine kinases 1 and 2 (TK1 and TK2, EC 2.7.1.21), and deoxyguanosine kinase (DGUOK, EC 2.7.1.113). In addition, adenosine kinase (ADK, EC 2.7.1.20) should also be considered a deoxyribonucleoside salvage enzyme, because it is can phosphorylate 2'-deoxyadenosine, although with much lower efficiency that the other enzymes [PMID 7494863]. The phosphorylation of purine deoxyribonucleosides in mammalian cells is mediated predominantly by two of these enzymes, the cytosolic deoxycytidine kinase (DCK) and the mitochondrial deoxyguanosine kinase (DGUOK). The mitochondrial deoxyguanosine kinase is responsible for phosphorylation of purine deoxyribonucleosides in the mitochondrial matrix. It phosphorylate 2'-deoxyguanosine and 2'-deoxyinosine with high affinity (Km < 25 μM) and 2'-deoxyadenosine with lower affinity (Km > 60 μM) [PMID 6295492]. Despite of its name, deoxycytidine kinase catalyzes the phosphorylation of not only 2'-deoxycytidine but also 2'-deoxyadenosine and 2'-deoxyguanosine [PMID 3030413, 7494863]. The enzyme can utilize either ATP or UTP as phosphoryl donors, and based on comparison of in vitro kinetic data of cytarabine phosphorylation by both compounds it has been suggested that UTP is the in vivo relevant donor [PMID 2021937, 1406603]. While there do not appear to exist dedicated enzymes that catalyze the phosphorylation of deoxyribonucleoside 5'-monophosphates to the diphosphate form, the enzymes that catalyze the phosphorylation of ribonucleoside monophosphates, namely adenylate kinase (EC 2.7.4.3) and guanylate kinase (EC 2.7.4.8), appear to also catalyze the reaction with the deoxynucleotides in all species studied so far [PMID 11008000]. Once the diphosphate forms are generated, they are phosphorylated to the triphosphate forms by the broad-substrate range nucleoside-diphosphate kinase (EC 2.7.4.6) [PMID 1659321, 12009894].
